Organism: Tunturiibacter empetritectus. Proteins placed by automatic annotation (unreviewed entries).

Sub-pathway: IMP from 5-formamido-1-(5-phospho-D-ribosyl)imidazole-4-carboxamide
Step 1 of 1: IMP cyclohydrolase (EC 3.5.4.10); phosphoribosylaminoimidazolecarboxamide formyltransferase (EC 2.1.2.3). Genes: purH (HDF08_001361, A0A852VFS2)
  IMP + H2O = 5-formamido-1-(5-phospho-D-ribosyl)imidazole-4-carboxamide [RHEA:18445]
  (6R)-10-formyltetrahydrofolate + 5-amino-1-(5-phospho-beta-D-ribosyl)imidazole-4-carboxamide = 5-formamido-1-(5-phospho-D-ribosyl)imidazole-4-carboxamide + (6S)-5,6,7,8-tetrahydrofolate [RHEA:22192]

Sub-pathway: N(1)-(5-phospho-D-ribosyl)glycinamide from 5-phospho-alpha-D-ribose 1-diphosphate
Step 1 of 2: amidophosphoribosyltransferase (EC 2.4.2.14). Genes: purF (HDF08_004295, A0A852VRL1)
  5-phospho-beta-D-ribosylamine + L-glutamate + diphosphate = 5-phospho-alpha-D-ribose 1-diphosphate + L-glutamine + H2O [RHEA:14905]
Step 2 of 2: phosphoribosylamine--glycine ligase (EC 6.3.4.13). Genes: purD (HDF08_004292, A0A852VH97)
  5-phospho-beta-D-ribosylamine + glycine + ATP = N(1)-(5-phospho-beta-D-ribosyl)glycinamide + ADP + phosphate + H(+) [RHEA:17453]

Sub-pathway: N(2)-formyl-N(1)-(5-phospho-D-ribosyl)glycinamide from N(1)-(5-phospho-D-ribosyl)glycinamide (10-formyl THF route)
Step 1 of 1: phosphoribosylglycinamide formyltransferase 1 (EC 2.1.2.2). Genes: purN (HDF08_003376, A0A852VLH9)
  N(1)-(5-phospho-beta-D-ribosyl)glycinamide + (6R)-10-formyltetrahydrofolate = N(2)-formyl-N(1)-(5-phospho-beta-D-ribosyl)glycinamide + (6S)-5,6,7,8-tetrahydrofolate + H(+) [RHEA:15053]

Sub-pathway: 5-amino-1-(5-phospho-D-ribosyl)imidazole from N(2)-formyl-N(1)-(5-phospho-D-ribosyl)glycinamide
Step 1 of 2: phosphoribosylformylglycinamidine synthase (EC 6.3.5.3). Genes: purL (HDF08_004296, A0A852VK99)
  N(2)-formyl-N(1)-(5-phospho-beta-D-ribosyl)glycinamide + L-glutamine + ATP + H2O = 2-formamido-N(1)-(5-O-phospho-beta-D-ribosyl)acetamidine + L-glutamate + ADP + phosphate + H(+) [RHEA:17129]
Step 1 of 2: phosphoribosylformylglycinamidine synthase (EC 6.3.5.3); glutaminase (EC 3.5.1.2). Genes: purQ (HDF08_002056, A0A852VG54)
  N(2)-formyl-N(1)-(5-phospho-beta-D-ribosyl)glycinamide + L-glutamine + ATP + H2O = 2-formamido-N(1)-(5-O-phospho-beta-D-ribosyl)acetamidine + L-glutamate + ADP + phosphate + H(+) [RHEA:17129]
  L-glutamine + H2O = L-glutamate + NH4(+) [RHEA:15889]
Step 2 of 2: phosphoribosylformylglycinamidine cyclo-ligase (EC 6.3.3.1). Genes: purM (HDF08_003373, A0A852VJB0)
  2-formamido-N(1)-(5-O-phospho-beta-D-ribosyl)acetamidine + ATP = 5-amino-1-(5-phospho-beta-D-ribosyl)imidazole + ADP + phosphate + H(+) [RHEA:23032]

Sub-pathway: 5-amino-1-(5-phospho-D-ribosyl)imidazole-4-carboxylate from 5-amino-1-(5-phospho-D-ribosyl)imidazole (N5-CAIR route)
Step 1 of 2: 5-(carboxyamino)imidazole ribonucleotide synthase (EC 6.3.4.18). Genes: purK (HDF08_003957, A0A852VG64)
  5-amino-1-(5-phospho-beta-D-ribosyl)imidazole + hydrogencarbonate + ATP = 5-carboxyamino-1-(5-phospho-D-ribosyl)imidazole + ADP + phosphate + 2 H(+) [RHEA:19317]
Step 2 of 2: 5-(carboxyamino)imidazole ribonucleotide mutase (EC 5.4.99.18). Genes: purE (HDF08_003956, A0A852VJC0)
  5-carboxyamino-1-(5-phospho-D-ribosyl)imidazole + H(+) = 5-amino-1-(5-phospho-D-ribosyl)imidazole-4-carboxylate [RHEA:13193]

Sub-pathway: 5-amino-1-(5-phospho-D-ribosyl)imidazole-4-carboxamide from 5-amino-1-(5-phospho-D-ribosyl)imidazole-4-carboxylate
Step 1 of 2: phosphoribosylaminoimidazolesuccinocarboxamide synthase (EC 6.3.2.6). Genes: purC (HDF08_002418, A0A852VGL6)
  5-amino-1-(5-phospho-D-ribosyl)imidazole-4-carboxylate + L-aspartate + ATP = (2S)-2-[5-amino-1-(5-phospho-beta-D-ribosyl)imidazole-4-carboxamido]succinate + ADP + phosphate + 2 H(+) [RHEA:22628]
Step 2 of 2: adenylosuccinate lyase (EC 4.3.2.2). Genes: HDF08_001131 (A0A852VF25)
  (2S)-2-[5-amino-1-(5-phospho-beta-D-ribosyl)imidazole-4-carboxamido]succinate = 5-amino-1-(5-phospho-beta-D-ribosyl)imidazole-4-carboxamide + fumarate [RHEA:23920]
  N(6)-(1,2-dicarboxyethyl)-AMP = fumarate + AMP [RHEA:16853]

Not placed at a step:
Other members. Genes: purS (HDF08_003215, A0A852VE20)

Pathway: IMP biosynthesis via de novo pathway (purine metabolism) in Tunturiibacter empetritectus.
